Phytoene biosynthesis in Streptomyces afghaniensis 772

Class: Carotenoid biosynthesis. Proteins placed by automatic annotation (unreviewed entries).

Other members. Genes: STAFG_3259 (S4MSQ1)
